Pathway: ABC transporters - Trichoplax adhaerens (placozoan)
KEGG pathway tad02010
Organism: Trichoplax adhaerens (placozoan) (Eukaryotes > Animals > other Eumetazoa > Placozoans)
The steps and any description are KEGG's general ones. This genome's genes are matched to them by orthology.
Class: Environmental Information Processing > Membrane transport

The ATP-binding cassette (ABC) transporters form one of the largest known protein families, and are widespread in bacteria, archaea, and eukaryotes. They couple ATP hydrolysis to active transport of a wide variety of substrates such as ions, sugars, lipids, sterols, peptides, proteins, and drugs. The structure of a prokaryotic ABC transporter usually consists of three components; typically two integral membrane proteins each having six transmembrane segments, two peripheral proteins that bind and hydrolyze ATP, and a periplasmic (or lipoprotein) substrate-binding protein. Many of the genes for the three components form operons as in fact observed in many bacterial and archaeal genomes. On the other hand, in a typical eukaryotic ABC transporter, the membrane spanning protein and the ATP-binding protein are fused, forming a multi-domain protein with the membrane-spanning domain (MSD) and the nucleotide-binding domain (NBD).

[Genes]
  TRIADDRAFT_10137: hypothetical protein [K05641]
  TRIADDRAFT_49936: hypothetical protein [K05643]
  TRIADDRAFT_31511: hypothetical protein [K05648]
  TRIADDRAFT_53677: hypothetical protein [K05648]
  TRIADDRAFT_60879: hypothetical protein [K05648]
  TRIADDRAFT_19732: hypothetical protein [K05655]
  TRIADDRAFT_29297: hypothetical protein [K05656]
  TRIADDRAFT_29304: hypothetical protein [K05656]
  TRIADDRAFT_57058: hypothetical protein [K05657]
  TRIADDRAFT_54423: hypothetical protein [K05658; EC 7.6.2.2]
  TRIADDRAFT_54424: hypothetical protein [K05659; EC 7.6.2.2]
  TRIADDRAFT_20003: hypothetical protein [K05661]
  TRIADDRAFT_56527: hypothetical protein [K05662]
  TRIADDRAFT_31533: hypothetical protein [K05665; EC 7.6.2.3]
  TRIADDRAFT_50060: hypothetical protein [K05665; EC 7.6.2.3]
  TRIADDRAFT_51152: hypothetical protein [K05665; EC 7.6.2.3]
  TRIADDRAFT_10225: hypothetical protein [K05673]
  TRIADDRAFT_19619: hypothetical protein [K05673]
  TRIADDRAFT_22330: hypothetical protein [K05673]
  TRIADDRAFT_22415: hypothetical protein [K05673]
  TRIADDRAFT_22580: hypothetical protein [K05673]
  TRIADDRAFT_22762: hypothetical protein [K05673]
  TRIADDRAFT_23227: hypothetical protein [K05673]
  TRIADDRAFT_54940: hypothetical protein [K05673]
  TRIADDRAFT_54969: hypothetical protein [K05673]
  TRIADDRAFT_54972: hypothetical protein [K05673]
  TRIADDRAFT_19283: hypothetical protein [K05668]
  TRIADDRAFT_19489: hypothetical protein [K05668]
  TRIADDRAFT_26283: hypothetical protein [K05668]
  TRIADDRAFT_57243: hypothetical protein [K05668]
  TRIADDRAFT_21627: hypothetical protein [K05674]
  TRIADDRAFT_55331: hypothetical protein [K05676; EC 7.6.2.4]
  TRIADDRAFT_54985: hypothetical protein [K05677; EC 7.6.2.4]
  TRIADDRAFT_33837: hypothetical protein [K05678; EC 7.6.2.8]
  TRIADDRAFT_57389: hypothetical protein [K05681]
